flavonoid biosynthesis

Organism: Solanum melongena
Source: EggplantCyc enzyme list, placed on PMN pathways by enzyme name (computationally predicted pathway/genome database)

Reaction steps:
1. 4-coumarate + coenzyme A + ATP => (E)-4-coumaroyl-CoA + AMP + diphosphate (EC 6.2.1.12; 4-COUMARATE--COA-LIGASE-RXN)
   enzyme: 4-coumarate--CoA ligase, encoded by SME2.5_02524.1_G00005.1, SME2.5_00172.1_G00021.1, SME2.5_00172.1_G00023.1, SME2.5_33421.1_G00001.1, SME2.5_05212.1_G00001.1, SME2.5_00721.1_G00006.1, SME2.5_00843.1_G00005.1, SME2.5_08703.1_G00001.1, SME2.5_00008.1_G00010.1
2. 3 H+ + (E)-4-coumaroyl-CoA + 3 malonyl-CoA => naringenin chalcone + 3 CO2 + 4 coenzyme A (EC 2.3.1.74; NARINGENIN-CHALCONE-SYNTHASE-RXN)
   enzyme: naringenin-chalcone synthase, encoded by SME2.5_13923.1_G00001.1, SME2.5_02154.1_G00001.1, SME2.5_00283.1_G00002.1, SME2.5_01039.1_G00002.1, SME2.5_01077.1_G00016.1
3. naringenin chalcone => (2S)-naringenin (EC 5.5.1.6; APIGNAR-RXN)
   enzyme: Chalcone isomerase, encoded by SME2.5_00188.1_G00020.1, SME2.5_01193.1_G00009.1, SME2.5_01196.1_G00007.1
4. (2S)-naringenin + 2-oxoglutarate + dioxygen => (+)-dihydrokaempferol + succinate + CO2 (EC 1.14.11.9; NARINGENIN-3-DIOXYGENASE-RXN)
   no enzyme is linked to this step in the database
5. 4 H+ + (E)-4-coumaroyl-CoA + 3 malonyl-CoA + NADPH => isoliquiritigenin + 4 coenzyme A + 3 CO2 + NADP+ + H2O (EC 2.3.1.170; RXN-3142)
   no enzyme is linked to this step in the database
   follows step 1

Genes (17): SME2.5_02524.1_G00005.1, SME2.5_00172.1_G00021.1, SME2.5_00172.1_G00023.1, SME2.5_33421.1_G00001.1, SME2.5_05212.1_G00001.1, SME2.5_00721.1_G00006.1, SME2.5_00843.1_G00005.1, SME2.5_08703.1_G00001.1, SME2.5_00008.1_G00010.1, SME2.5_13923.1_G00001.1, SME2.5_02154.1_G00001.1, SME2.5_00283.1_G00002.1, SME2.5_01039.1_G00002.1, SME2.5_01077.1_G00016.1, SME2.5_00188.1_G00020.1, SME2.5_01193.1_G00009.1, SME2.5_01196.1_G00007.1

Identifier: PWY1F-FLAVSYN
Synonyms: flavonoid biosynthesis
Pathway class: Flavonoid Biosynthesis
Linked pathways: 4-coumarate -> phenylpropanoid biosynthesis, initial reactions; (+)-dihydrokaempferol -> flavonol biosynthesis -> leucopelargonidin and leucocyanidin biosynthesis
Evidence in the reference record: experimental
References: PMID 10536025

Summary (from the reference record of this pathway):
Flavonoids are secondary metabolites formed from phenylpropanoid and fatty acid derivatives and have important functions, acting as UV-B protectors [PMID 11724379], attractors of pollinators and seed dispersers, insect feeding attractors, anti-feedants, signal molecules in legume-rhizobium bacteria interactions [PMID 3738520], and fungicides. Flavonoids have also received a lot of attention due to their effect of human health. In some plant species, flavonoids are required for fertility, but this is not the case in Arabidopsis [PMID 8672888]. Biosynthesis is thought to occur in the cytoplasm through enzymes that are associated with the endoplasmatic reticulum membranes [PMID 3321063] where the enzymes form a large, macromolecular complex [PMID 10536025]. The structure of the major flavonoids in Arabidopsis have recently been described [PMID 10514319]. Under greenhouse conditions, only kaempferol glycosides accumulate in Arabidopsis. With higher UV exposure, quercetin metabolites can be detected as well [PMID 10514319]. Most flavonoids accumulate in the vacuole, the cuticular wax and in the cell wall [PMID 10975502]. Flavonoids constitute a relatively diverse family of aromatic molecules that are derived from Phenylalanine and malonyl-coenzyme A (CoA; via the fatty acidic pathway). [PMID 11402179] There are six major subgroups found in most higher plants: the chalcones, flavones, flavonols, flavandiols, anthocyanins, and condensed tannins (proanthocyanidins); a seventh group, the aurones, are not ubiquitos. Isoflavonoids are found mostly in legumes but also in a small number of non-legume plants and another specialized form of flavonoids, the phlobaphenes (monomers: 3-deoxyanthocyanins), have been detected in only a few species so far. Stilbenes, closely related to flavonoids, are synthesized by yet another group of unrelated species.
